One subsystem of EMBL GEMs Anaeromassilibacillus senegalensis mt9, a genome-scale metabolic model of Anaeromassilibacillus senegalensis mt9: 22 reactions and 21 genes.
The model file names no subsystems; reactions are grouped by the subsystem or pathway that their identifiers have in BiGG, VMH, KEGG or MetaCyc, so a group may be only a fragment of its pathway.

- D-Erythrose 4-phosphate + H2O + Phosphoenolpyruvate → 2-Dehydro-3-deoxy-D-arabino-heptonate 7-phosphate + Phosphate in the cytosol. 3-deoxy-D-arabino-heptulosonate 7-phosphate synthetase (EC 2.5.1.54), encoded by WP_050698932.1.
- 2-Dehydro-3-deoxy-D-arabino-heptonate 7-phosphate → 3-Dehydroquinate + Phosphate in the cytosol. 3-dehydroquinate synthase (EC 4.2.3.4), encoded by WP_050698931.1 or WP_050698934.1.
- 3-Dehydroquinate → 3-Dehydroshikimate + H2O in the cytosol. 3-dehydroquinate dehydratase, irreversible (EC 4.2.1.10), encoded by WP_050698286.1.
- 3-Dehydroshikimate + H+ + Nicotinamide adenine dinucleotide phosphate - reduced ⇌ Nicotinamide adenine dinucleotide phosphate + Shikimate in the cytosol. Shikimate dehydrogenase (EC 1.1.1.282), encoded by WP_050698930.1.
- ATP + Shikimate → ADP + H+ + Shikimate 5-phosphate in the cytosol. Shikimate kinase (EC 2.7.1.71), encoded by WP_050698931.1.
- Phosphoenolpyruvate + Shikimate 5-phosphate ⇌ 5-O-(1-Carboxyvinyl)-3-phosphoshikimate + Phosphate in the cytosol. 3-phosphoshikimate 1-carboxyvinyltransferase (EC 2.5.1.19), encoded by WP_050698935.1.
- 5-O-(1-Carboxyvinyl)-3-phosphoshikimate → Chorismate + Phosphate in the cytosol. Chorismate synthase (EC 4.2.3.5), encoded by WP_050698936.1.
- Chorismate + L-Glutamine → Anthranilate + L-Glutamate + H+ + Pyruvate in the cytosol. Anthranilate synthase (EC 4.1.3.27), encoded by WP_050697785.1.
- Anthranilate + 5-Phospho-alpha-D-ribose 1-diphosphate → Diphosphate + N-(5-Phospho-D-ribosyl)anthranilate in the cytosol. Anthranilate phosphoribosyltransferase (EC 2.4.2.18), encoded by WP_050697785.1.
- N-(5-Phospho-D-ribosyl)anthranilate → 1-(2-Carboxyphenylamino)-1-deoxy-D-ribulose 5-phosphate in the cytosol. Phosphoribosylanthranilate isomerase (irreversible) (EC 5.3.1.24), encoded by WP_050697783.1.
- 1-(2-Carboxyphenylamino)-1-deoxy-D-ribulose 5-phosphate + H+ → C'-(3-Indolyl)-glycerol 3-phosphate + CO2 + H2O in the cytosol. Indole-3-glycerol-phosphate synthase (EC 4.1.1.48), encoded by WP_050697784.1.
- C'-(3-Indolyl)-glycerol 3-phosphate + L-Serine → Glyceraldehyde 3-phosphate + H2O + L-Tryptophan in the cytosol. Tryptophan synthase (indoleglycerol phosphate) (EC 4.2.1.20), encoded by WP_050697781.1 and WP_050697782.1.
- C'-(3-Indolyl)-glycerol 3-phosphate → Glyceraldehyde 3-phosphate + Indole in the cytosol. Tryptophan synthase (indoleglycerol phosphate) (EC 4.2.1.20), encoded by WP_050697781.1.
- Indole + L-Serine → H2O + L-Tryptophan in the cytosol. Tryptophan synthase (indole) (EC 4.2.1.20), encoded by WP_050697060.1 or WP_050697782.1.
- 2-Oxoglutarate + L-Phenylalanine ⇌ L-Glutamate + Phenylpyruvate in the cytosol. Phenylalanine transaminase (EC 2.6.1.9), encoded by WP_050697240.1 or WP_050698221.1 or WP_050698295.1 or WP_082236460.1.
- 2-Oxoglutarate + L-Tyrosine ⇌ 3-(4-Hydroxyphenyl)pyruvate + L-Glutamate in the cytosol. Tyrosine transaminase (EC 2.6.1.1, 2.6.1.5, 2.6.1.57), encoded by WP_050698221.1 or WP_050698295.1 or WP_082236460.1.
- 3-(4-Hydroxyphenyl)pyruvate + Coenzyme A + Ferredoxin (oxidized form 4:2) ⇌ CO2 + H+ + 4 Hydroxyphenylacetyl CoA C29H42N7O18P3S + Ferredoxin (reduced form 4:2) in the cytosol. Indolepyruvate ferredoxin oxidoreductase (hydroxyphenylpyvurate), encoded by WP_050697265.1 and WP_050697266.1.
- Coenzyme A + Phenylpyruvate + Ferredoxin (oxidized form 4:2) ⇌ CO2 + H+ + Phenylacetyl-CoA + Ferredoxin (reduced form 4:2) in the cytosol. Indolepyruvate ferredoxin oxidoreductase (phenylpyvurate), encoded by WP_050697265.1 and WP_050697266.1.
- Coenzyme A + Indolepyruvate + Ferredoxin (oxidized form 4:2) ⇌ CO2 + H+ + Ferredoxin (reduced form 4:2) + S-2-(indol-3-yl)acetyl-CoA in the cytosol. Indolepyruvate ferredoxin oxidoreductase, encoded by WP_050697265.1 and WP_050697266.1.
- Chorismate → Prephenate in the cytosol. Chorismate mutase (EC 5.4.99.5), encoded by WP_050698932.1 or WP_050698937.1.
- Nicotinamide adenine dinucleotide + Prephenate → 3-(4-Hydroxyphenyl)pyruvate + CO2 + Nicotinamide adenine dinucleotide - reduced in the cytosol. Prephenate dehydrogenase (EC 1.3.1.12), encoded by WP_050698933.1.
- H+ + Prephenate → CO2 + H2O + Phenylpyruvate in the cytosol. Prephenate dehydratase (EC 4.2.1.91), encoded by WP_050698937.1.

Genes: WP_050697785.1, WP_050698932.1, WP_050698937.1, WP_050698936.1, WP_050698931.1, WP_050698934.1, WP_050698286.1, WP_050697784.1, WP_050697265.1, WP_050697266.1, WP_050697240.1, WP_050698221.1, WP_050698295.1, WP_082236460.1, WP_050698933.1, WP_050697783.1, WP_050698935.1, WP_050698930.1, WP_050697781.1, WP_050697782.1, WP_050697060.1

Subsystem: Tyrosine, Tryptophan, and Phenylalanine Metabolism